EMBL GEMs Paenibacillus antarcticus CECT 5836: Pyrimidine metabolism
Organism: Paenibacillus antarcticus CECT 5836
4 reactions and 3 genes.
The model file names no subsystems; reactions are grouped by the subsystem or pathway that their identifiers have in BiGG, VMH, KEGG or MetaCyc, so a group may be only a fragment of its pathway.

1. DCMP deaminase (DCMPDA), EC 3.5.4.12
   DCMP + H+ + H2O <-> DUMP + Ammonium  (cytosol)
   Genes: WP_068651836.1

2. Pyrimidine-nucleoside phosphorylase (cytosine) (PYNP1), EC 2.4.2.2
   Cytosine + Alpha-D-Ribose 1-phosphate -> Cytidine + Phosphate  (cytosol)
   Genes: WP_068649103.1

3. ITP:cytidine 5'-phosphotransferase (ITCY), EC 2.7.1.48
   Cytidine + ITP -> CMP + H+ + IDP  (cytosol)
   Genes: WP_068650788.1

4. Uridine kinase (ITP:Uridine) (URIK3), EC 2.7.1.48
   ITP + Uridine -> H+ + IDP + UMP  (cytosol)
   Genes: WP_068650788.1

Genes: WP_068651836.1, WP_068650788.1, WP_068649103.1